L-cysteine biosynthesis in Sphingomonas endophytica

Class: Amino-acid biosynthesis. Proteins placed by automatic annotation (unreviewed entries).

Sub-pathway: L-cysteine from L-serine
Step 2 of 2: cysteine synthase (EC 2.5.1.47). Genes: NS334_00840 (A0A147IAG0)
  O-acetyl-L-serine + hydrogen sulfide = L-cysteine + acetate [RHEA:14829]
